A KEGG organism pathway
Organism: Bacteriovorax sp. As-1
Derived from the reference map by orthology, which does not show that the pathway is active here.
Only part of this genome's gene assignments is listed here.

## Reactions
- Enzyme N6-(dihydrolipoyl)lysine => Enzyme N6-(lipoyl)lysine. Enzyme N6-(dihydrolipoyl)lysine + NAD+ <=> Enzyme N6-(lipoyl)lysine + NADH + H+ (R07618, EC 1.8.1.4). Catalysed by dihydrolipoyl dehydrogenase: lpdA (ACN20O_01610), lpdA (ACN20O_02900).

The pathway described above: Valine, leucine and isoleucine degradation - Bacteriovorax sp. As-1
KEGG pathway bavx00280
Class: Metabolism > Amino acid metabolism
